beta-Alanine metabolism - Rhinopithecus roxellana (golden snub-nosed monkey)
KEGG pathway rro00410
Organism: Rhinopithecus roxellana (golden snub-nosed monkey) (Eukaryotes > Animals > Mammals > Primates)
The steps and any description are KEGG's general ones. This genome's genes are matched to them by orthology.
Class: Metabolism > Metabolism of other amino acids

[Pyrimidine degradation, uracil => beta-alanine, thymine => 3-aminoisobutanoate (module M00046, complete in this genome)]
(1) Uracil <=> 5,6-Dihydrouracil. 5,6-Dihydrouracil + NADP+ <=> Uracil + NADPH + H+ (R00978, EC 1.3.1.2). Catalysed by dihydropyrimidine dehydrogenase (NADP+): DPYD (104656399).
(2) 5,6-Dihydrouracil <=> 3-Ureidopropionate. 5,6-Dihydrouracil + H2O <=> 3-Ureidopropionate (R02269, EC 3.5.2.2). Catalysed by dihydropyrimidinase: DPYS (104655103).
(3) 3-Ureidopropionate <=> beta-Alanine. 3-Ureidopropionate + H2O <=> beta-Alanine + CO2 + Ammonia (R00905, EC 3.5.1.6). Catalysed by beta-ureidopropionase: UPB1 (104672502).
(4) New starting compound: Thymine => (R)-5,6-Dihydrothymine. (R)-5,6-Dihydrothymine + NADP+ <=> Thymine + NADPH + H+ (R01415, EC 1.3.1.2). Catalysed by dihydropyrimidine dehydrogenase (NADP+): DPYD.
(5) (R)-5,6-Dihydrothymine => (R)-3-Ureidoisobutyrate. (R)-5,6-Dihydrothymine + H2O <=> (R)-3-Ureidoisobutyrate (R03055, EC 3.5.2.2). Catalysed by dihydropyrimidinase: DPYS.
(6) (R)-3-Ureidoisobutyrate => (R)-3-Amino-2-methylpropanoate. (R)-3-Ureidoisobutyrate + H2O <=> (R)-3-Amino-2-methylpropanoate + CO2 + Ammonia (R04666, EC 3.5.1.6). Catalysed by beta-ureidopropionase: UPB1.

[Malonate semialdehyde pathway, propanoyl-CoA => acetyl-CoA (module M00013, partly present)]
(1) Propanoyl-CoA <=> Propenoyl-CoA. Electron-transferring flavoprotein + Propanoyl-CoA <=> Reduced electron-transferring flavoprotein + Propenoyl-CoA (R04432, EC 1.3.8.1). Catalysed by butyryl-CoA dehydrogenase: ACADS (104666263). Alternatively: Propanoyl-CoA + Oxygen <=> Propenoyl-CoA + Hydrogen peroxide (R12356, EC 1.3.3.6). Catalysed by acyl-CoA oxidase: ACOX3 (104678969), ACOX1 (104681285).
(2) Propenoyl-CoA <=> 3-Hydroxypropionyl-CoA. 3-Hydroxypropionyl-CoA <=> Propenoyl-CoA + H2O (R03045, EC 4.2.1.17). Catalysed by enoyl-CoA hydratase: ECHS1 (104677652); enoyl-CoA hydratase / 3-hydroxyacyl-CoA dehydrogenase / 3,2-trans-enoyl-CoA isomerase: EHHADH (104672740); enoyl-CoA hydratase / long-chain 3-hydroxyacyl-CoA dehydrogenase: HADHA (104677892).
(3) 3-Hydroxypropionyl-CoA <=> 3-Hydroxypropanoate. 3-Hydroxypropanoate + CoA <=> 3-Hydroxypropionyl-CoA + H2O (R03158, EC 3.1.2.4). Catalysed by 3-hydroxyisobutyryl-CoA hydrolase: HIBCH (104675275).
(4) 3-Hydroxypropanoate <=> 3-Oxopropanoate. Reaction R01608. No gene is listed for this step.
(5) 3-Oxopropanoate => Acetyl-CoA. 3-Oxopropanoate + CoA + NAD+ <=> Acetyl-CoA + CO2 + NADH + H+ (R00705, EC 1.2.1.18, 1.2.1.27). Catalysed by malonate-semialdehyde dehydrogenase (acetylating) / methylmalonate-semialdehyde dehydrogenase: ALDH6A1 (104677631). Alternatively: 3-Oxopropanoate + CoA + NADP+ <=> Acetyl-CoA + CO2 + NADPH + H+ (R00706, EC 1.2.1.18). Catalysed by malonate-semialdehyde dehydrogenase (acetylating) / methylmalonate-semialdehyde dehydrogenase: ALDH6A1.

[Further reactions]
beta-Alanine <=> 3-Oxopropanoate. beta-Alanine + 2-Oxoglutarate <=> 3-Oxopropanoate + L-Glutamate (R00908, EC 2.6.1.19). Catalysed by 4-aminobutyrate aminotransferase / (S)-3-amino-2-methylpropionate transaminase: ABAT (104678385).
beta-Alanine <=> beta-Alanyl-L-lysine. ATP + L-Lysine + beta-Alanine <=> ADP + Orthophosphate + beta-Alanyl-L-lysine (R00910, EC 6.3.2.11). Catalysed by carnosine synthase: CARNS1 (104664741).
beta-Alanine => beta-Alanyl-L-arginine. ATP + L-Arginine + beta-Alanine <=> ADP + Orthophosphate + beta-Alanyl-L-arginine (R00912, EC 6.3.2.11). Catalysed by carnosine synthase: CARNS1.
beta-Alanine => Carnosine. ATP + L-Histidine + beta-Alanine <=> ADP + Orthophosphate + Carnosine (R01164, EC 6.3.2.11). Catalysed by carnosine synthase: CARNS1.
Carnosine => beta-Alanine + L-Histidine. Carnosine + H2O <=> beta-Alanine + L-Histidine (R01166, EC 3.4.13.18, 3.4.13.20). Catalysed by beta-Ala-His dipeptidase: CNDP1 (104656992); cytosolic nonspecific dipeptidase: CNDP2 (104656990).
beta-Alanine => beta-Alanyl-N(pi)-methyl-L-histidine. ATP + N(pi)-Methyl-L-histidine + beta-Alanine <=> ADP + Orthophosphate + beta-Alanyl-N(pi)-methyl-L-histidine (R03286, EC 6.3.2.11). Catalysed by carnosine synthase: CARNS1.
beta-Alanyl-N(pi)-methyl-L-histidine => beta-Alanine. beta-Alanyl-N(pi)-methyl-L-histidine + H2O <=> beta-Alanine + N(pi)-Methyl-L-histidine (R03288, EC 3.4.13.20). Catalysed by beta-Ala-His dipeptidase: CNDP1.
L-Aspartate => beta-Alanine. L-Aspartate <=> beta-Alanine + CO2 (R00489, EC 4.1.1.11, 4.1.1.15). Catalysed by glutamate decarboxylase: GAD2 (104679638), GAD1 (104673531); sulfinoalanine decarboxylase / aspartate 1-decarboxylase: GADL1 (104655081), CSAD (104670607).
Malonyl-CoA => Acetyl-CoA. Malonyl-CoA <=> Acetyl-CoA + CO2 (R00233, EC 4.1.1.9). Catalysed by malonyl-CoA decarboxylase: MLYCD (104656060).
Spermine => Spermidine + 3-Aminopropanal. Spermine + Oxygen + H2O <=> Spermidine + 3-Aminopropanal + Hydrogen peroxide (R09076, EC 1.5.3.16). Catalysed by spermine oxidase: SMOX (104674589).
3-Aminopropanal => beta-Alanine. 3-Aminopropanal + NAD+ + H2O <=> beta-Alanine + NADH + H+ (R00904, EC 1.2.1.3, 1.2.1.5). Catalysed by aldehyde dehydrogenase (NAD+): ALDH2 (104674556), ALDH3A2 (104663275), ALDH1B1 (104667527); aldehyde dehydrogenase (NAD(P)+): ALDH3B1 (104664720), ALDH3B2 (104664722), ALDH3A1 (104663273); aldehyde dehydrogenase family 9 member A1: ALDH9A1 (104670179); aldehyde dehydrogenase family 7 member A1: ALDH7A1 (104677423).
4-Aminobutyraldehyde => 4-Aminobutanoate. 4-Aminobutyraldehyde + NAD+ + H2O <=> 4-Aminobutanoate + NADH + H+ (R02549, EC 1.2.1.3). Catalysed by aldehyde dehydrogenase (NAD+): ALDH2, ALDH3A2, ALDH1B1; aldehyde dehydrogenase family 9 member A1: ALDH9A1; aldehyde dehydrogenase family 7 member A1: ALDH7A1.
1,3-Diaminopropane => 3-Aminopropanal. 1,3-Diaminopropane + Oxygen + H2O <=> 3-Aminopropanal + Ammonia + Hydrogen peroxide (R03139, EC 1.4.3.21). Catalysed by primary-amine oxidase: 104679997, AOC3 (104680006), AOC2 (104680027).

[Compounds on the reference map, across all species]
Acetyl-CoA; L-Aspartate; Malonyl-CoA; beta-Alanine; Propanoyl-CoA; Uracil; L-Histidine; 3-Oxopropanoate; Spermidine; 4-Aminobutanoate; Malonate; Carnosine; 5,6-Dihydrouracil; 4-Aminobutyraldehyde; Spermine; Propynoate; Pantothenate; Propenoyl-CoA; 1,3-Diaminopropane; 3-Hydroxypropanoate; N-Acetyl-beta-alanine; beta-Alanyl-N(pi)-methyl-L-histidine; beta-Alanyl-CoA; 3-Ureidopropionate; D-4'-Phosphopantothenate; Quinolinate; beta-Alanyl-L-arginine; beta-Alanyl-L-lysine; 3-Aminopropanal; 3-Hydroxypropionyl-CoA; beta-Nitropropanoate; 3-Aminopropiononitrile

[Modules complete in this genome]
Pyrimidine degradation, uracil => beta-alanine, thymine => 3-aminoisobutanoate (M00046)

[Related pathways]
Fatty acid biosynthesis; Pyrimidine metabolism; Alanine, aspartate and glutamate metabolism; Arginine and proline metabolism; Propanoate metabolism; Pantothenate and CoA biosynthesis
